Pathway: Hepatitis B - Peromyscus maniculatus bairdii (prairie deer mouse)
KEGG pathway pmav05161
Organism: Peromyscus maniculatus bairdii (prairie deer mouse) (Eukaryotes > Animals > Mammals > Rodents)
Genes are placed on KEGG's reference pathway by orthology. The organism may not use every step.
Only part of this genome's gene assignments is listed here.
Class: Human Diseases > Infectious disease: viral

Interactions and regulation (reference wiring, genes placed by orthology):
- Tgfb1/Tgfb2/Tgfb3 activates the complex of Tgfbr1 + Tgfbr2.
- Tgfbr1 activates Smad3 by phosphorylation.
- Smad3 changes state to Smad3.
- Smad3 induces expression of Cdkn1a.
- Mapk8/Mapk9/Mapk10 activates Smad3 by phosphorylation.
- Smad3 induces expression of Myc.
- Egr2 induces expression of Faslg.
- Egr2 binds Crebbp/Ep300.
- Nfkb1 inhibits Nfkb1/Rela.
- Nfkb1/Rela induces expression of Bcl2.
- Nfkb1/Rela dissociates from Nfkbia.
- Fadd activates Casp8.
- Casp8 activates Bid and Casp3.
- Pik3cb group (Pik3cb, Pik3ca, Pik3cd, Pik3r1, Pik3r2, Pik3r3) indirectly activates Akt1/Akt2/Akt3 by phosphorylation.
- Akt1/Akt2/Akt3 activates Chuk/Ikbkb/Ikbkg by phosphorylation.
- Akt1/Akt2/Akt3 inhibits Bad by phosphorylation.
- Chuk/Ikbkb/Ikbkg activates Nfkbia.
- 102928525 [CASP12] activates Casp3.
- Tp53 induces expression of Bax and Cdkn1a.
- Cdkn1a inhibits the complex of Ccne2/Ccne1 + Cdk2 and the complex of Cdk2 + Ccna1/Ccna2.
- The complex of Ccne2/Ccne1 + Cdk2 activates Rb1.
- Rb1 dissociates from E2f1/E2f2/E2f3.
- Bcl2 inhibits Bax.
- Apaf1 activates Casp9.
- Apaf1 binds 102918327 [CYC]/143273461 [CYC].
- Casp9 activates Casp3.
- Birc5 inhibits Casp9 and Casp3.
- Atp6ap1 binds Prkca/Prkcb/Prkcg.
- Ccne2/Ccne1 dissociates from Rb1.
- Jak1 group (Jak1, Jak2, Jak3, Tyk2) activates Stat1 group (Stat1, Stat2, Stat4, Stat5b, Stat6, 102928774 [STAT5A]) and Stat3 by phosphorylation.
- Mapk8/Mapk9/Mapk10 activates Jun and Smad4.
- Nfatc1 group (Nfatc1, Nfatc2, Nfatc3, Nfatc4) induces expression of Tnf.
- Calcium cation activates Ptk2b.
- Ptk2b activates Src.
- Src activates Grb2.
- Grb2 activates Sos2/Sos1.
- Sos2/Sos1 activates Hras/Kras/Nras.
- Hras/Kras/Nras activates Araf/Braf/Raf1 and Map3k1.
- Araf/Braf/Raf1 activates Map2k1/Map2k2 by phosphorylation.
- Map2k1/Map2k2 activates Mapk3/Mapk1 by phosphorylation.
- Mapk3/Mapk1 indirectly activates Creb1 group (Creb1, Creb3l2, Creb3l1, Creb3, Creb3l3, Creb3l4, Atf2, Atf4, Creb5, Atf6b) by phosphorylation.
- Prkca/Prkcb/Prkcg activates Araf/Braf/Raf1.
- Nfkbia dissociates from Nfkb1/Rela.
- The complex of Creb1 group + Atf2 induces expression of Pcna.
- Tlr2 activates the complex of Myd88 + Tirap.
- The complex of Myd88 + Tirap activates the complex of Irak1 + Irak4.
- The complex of Irak1 + Irak4 activates Tirap.
- Nfkb1/Rela induces expression of Tnf and Il6.
- Irak4 activates Traf6.
- Traf6 activates Tab1.
- Ticam2 activates Ticam1.
- Ticam1 activates Traf3.
- Traf3 activates Tbk1.
- Tlr3 activates Ticam1.
- Map3k7 activates Chuk/Ikbkb/Ikbkg, Map2k1/Map2k2, Map2k3/Map2k6 and Map2k7 by phosphorylation.
- Chuk/Ikbkb/Ikbkg phosphorylates Nfkbia.
- Map2k3/Map2k6 activates Mapk12 group (Mapk12, Mapk11, Mapk13, Mapk14) by phosphorylation.
- Mapk12 group activates Mapk8 group (Mapk8, Mapk9, Mapk10, Jun).
- Map2k1/Map2k2 activates Mapk12 group and Mapk8/Mapk9/Mapk10 by phosphorylation.
- Mapk8/Mapk9/Mapk10 activates Src.
- Mapk8/Mapk9/Mapk10 activates Mapk8 group by phosphorylation.
- Rigi activates Mavs.
- Mavs activates Traf3.
- Ifih1 activates Mavs.
- The complex of Stat1 + Stat2 induces expression of Myd88.
- The complex of Tbk1 + Ikbke activates Irf3 by phosphorylation.

Genes:
- Pik3cb (102906892): phosphatidylinositol-4,5-bisphosphate 3-kinase catalytic subunit alpha/beta/delta [K00922; EC 2.7.1.153]
- Pik3ca (102918619): phosphatidylinositol-4,5-bisphosphate 3-kinase catalytic subunit alpha/beta/delta [K00922; EC 2.7.1.153]
- Pik3cd (102928290): phosphatidylinositol-4,5-bisphosphate 3-kinase catalytic subunit alpha/beta/delta [K00922; EC 2.7.1.153]
- Apaf1 (102905376): apoptotic protease-activating factor [K02084]
- Bad (102907851): Bcl-2-antagonist of cell death [K02158]
- Bax (102925506): apoptosis regulator BAX [K02159]
- Bcl2 (102924085): apoptosis regulator Bcl-2 [K02161]
- Casp3 (102911528): caspase 3 [K02187; EC 3.4.22.56]
- Cdk2 (102906333): (RefSeq) cyclin-dependent kinase 2 isoform X2 [K02206; EC 2.7.11.22]
- Fadd (102912751): FAS-associated death domain protein [K02373]
- Nfkb1 (102922508): nuclear factor NF-kappa-B p105 subunit [K02580]
- Pik3r1 (102905601): phosphoinositide-3-kinase regulatory subunit alpha/beta/delta [K02649]
- Pik3r2 (102908587): phosphoinositide-3-kinase regulatory subunit alpha/beta/delta [K02649]
- Pik3r3 (102926430): phosphoinositide-3-kinase regulatory subunit alpha/beta/delta [K02649]
- Prkca (102912068): (RefSeq) protein kinase C alpha type isoform X1 [K02677; EC 2.7.11.13]
- Hras (102905357): GTPase HRas [K02833]
- Sos2 (102904772): son of sevenless [K03099]
- Sos1 (102907762): son of sevenless [K03099]
- Tnf (102917922): tumor necrosis factor superfamily, member 2 [K03156]
- Traf3 (102928951): TNF receptor-associated factor 3 [K03174]
- Traf6 (102907860): TNF receptor-associated factor 6 [K03175; EC 2.3.2.27]
- Atp6ap1 (102921810): V-type H+-transporting ATPase S1 subunit [K03662]
- Grb2 (102905749): growth factor receptor-bound protein 2 [K04364]
- Braf (102907686): (RefSeq) serine\/threonine-protein kinase B-raf isoform X10 [K04365; EC 2.7.11.1]
- Raf1 (102913391): (RefSeq) RAF proto-oncogene serine\/threonine-protein kinase [K04366; EC 2.7.11.1]
- Map2k1 (102908507): (RefSeq) dual specificity mitogen-activated protein kinase kinase 1 isoform X1 [K04368; EC 2.7.12.2]
- Map2k2 (102918665): (RefSeq) dual specificity mitogen-activated protein kinase kinase 2 isoform X2 [K04369; EC 2.7.12.2]
- Mapk3 (102904106): (RefSeq) mitogen-activated protein kinase 3 [K04371; EC 2.7.11.24]
- Mapk1 (102918009): (RefSeq) mitogen-activated protein kinase 1 [K04371; EC 2.7.11.24]
- Atf4 (102903203): cyclic AMP-dependent transcription factor ATF-4 [K04374]
- Elk1 (102909433): ETS domain-containing protein Elk-1 [K04375]
- Myc (102914254): Myc proto-oncogene protein [K04377]
- Fos (102918285): proto-oncogene protein c-fos [K04379]
- Tgfbr2 (102919736): (RefSeq) TGF-beta receptor type-2 isoform X1 [K04388; EC 2.7.11.30]
- Faslg (102910349): (RefSeq) tumor necrosis factor ligand superfamily member 6 isoform X1 [K04389]
- Casp8 (102922538): caspase 8 [K04398; EC 3.4.22.61]
- Casp9 (102906175): caspase 9 [K04399; EC 3.4.22.62]
- Tab1 (102928220): TAK1-binding protein 1 [K04403]
- Tab2 (102925398): TAK1-binding protein 2 [K04404]
- Map3k1 (102911400): (RefSeq) mitogen-activated protein kinase kinase kinase 1 [K04416; EC 2.7.11.25]
- Map3k7 (102904529): (RefSeq) mitogen-activated protein kinase kinase kinase 7 isoform X2 [K04427; EC 2.7.11.25]
- Map2k7 (102914781): (RefSeq) dual specificity mitogen-activated protein kinase kinase 7 isoform X2 [K04431; EC 2.7.12.2]
- Map2k3 (102910626): (RefSeq) dual specificity mitogen-activated protein kinase kinase 3 [K04432; EC 2.7.12.2]
- Map2k6 (102908917): (RefSeq) dual specificity mitogen-activated protein kinase kinase 6 isoform X1 [K04433; EC 2.7.12.2]
- Mapk8 (102908318): (RefSeq) mitogen-activated protein kinase 8 isoform X1 [K04440; EC 2.7.11.24]
- Mapk9 (102909110): (RefSeq) mitogen-activated protein kinase 9 isoform X1 [K04440; EC 2.7.11.24]
- Mapk10 (102917009): (RefSeq) mitogen-activated protein kinase 10 isoform X2 [K04440; EC 2.7.11.24]
- Mapk12 (102915965): (RefSeq) mitogen-activated protein kinase 12 [K04441; EC 2.7.11.24]
- Mapk11 (102916291): (RefSeq) mitogen-activated protein kinase 11 isoform X7 [K04441; EC 2.7.11.24]
- Mapk13 (102920948): (RefSeq) mitogen-activated protein kinase 13 [K04441; EC 2.7.11.24]
- Mapk14 (102921259): (RefSeq) mitogen-activated protein kinase 14 isoform X2 [K04441; EC 2.7.11.24]
- Nfatc1 (102927381): nuclear factor of activated T-cells, cytoplasmic 1 [K04446]
- Jak2 (102921378): (RefSeq) tyrosine-protein kinase JAK2 [K04447; EC 2.7.10.2]
- Jun (102928375): transcription factor AP-1 [K04448]
- Atf2 (102910820): cyclic AMP-dependent transcription factor ATF-2 [K04450]
- Tp53 (102922013): (RefSeq) cellular tumor antigen p53 isoform X1 [K04451]
- Akt1 (102913956): (RefSeq) RAC-alpha serine\/threonine-protein kinase [K04456; EC 2.7.11.1]
- Akt2 (102916483): (RefSeq) RAC-beta serine\/threonine-protein kinase isoform X1 [K04456; EC 2.7.11.1]
- Akt3 (102925608): (RefSeq) RAC-gamma serine\/threonine-protein kinase isoform X1 [K04456; EC 2.7.11.1]
- Chuk (102914771): (RefSeq) inhibitor of nuclear factor kappa-B kinase subunit alpha isoform X1 [K04467; EC 2.7.11.10]
- Crebbp (102903936): (RefSeq) CREB-binding protein isoform X1 [K04498; EC 2.3.1.48]
- Ep300 (102904860): (RefSeq) histone acetyltransferase p300 isoform X1 [K04498; EC 2.3.1.48]
- Smad4 (102917184): mothers against decapentaplegic homolog 4 [K04501]
- Tgfbr1 (102918336): (RefSeq) TGF-beta receptor type-1 isoform X1 [K04674; EC 2.7.11.30]
- Stat3 (102928075): signal transducer and activator of transcription 3 [K04692]
- Bid (102915206): BH3 interacting domain death agonist [K04726]
- Myd88 (102920959): myeloid differentiation primary response protein MyD88 [K04729]
- Irak1 (102925638): (RefSeq) interleukin-1 receptor-associated kinase 1 isoform X1 [K04730; EC 2.7.11.1]
- Irak4 (102922961): (RefSeq) interleukin-1 receptor-associated kinase 4 [K04733; EC 2.7.11.1]
- Nfkbia (102928042): NF-kappa-B inhibitor alpha [K04734]
- Rela (102921752): transcription factor p65 [K04735]
- 102928525: caspase 12 [K04741; EC 3.4.22.-]
- Pcna (102928332): proliferating cell nuclear antigen [K04802]
- Tlr3 (102904704): (RefSeq) toll-like receptor 3 isoform X2 [K05401]
- Tirap (102921543): toll-interleukin 1 receptor (TIR) domain-containing adaptor protein [K05403]
- Il6 (102913228): interleukin 6 [K05405]
- Ticam2 (102917627): TRIF-related adaptor molecule [K05409]
- Tbk1 (102913039): (RefSeq) serine\/threonine-protein kinase TBK1 [K05410; EC 2.7.11.10]
- Irf3 (102913108): interferon regulatory factor 3 [K05411]
- Src (102903223): (RefSeq) proto-oncogene tyrosine-protein kinase Src isoform X1 [K05704; EC 2.7.10.2]
- Ticam1 (102905490): toll-like receptor adapter molecule 1 [K05842]
- Creb1 (102909153): cyclic AMP-responsive element-binding protein 1 [K05870]
- Ptk2b (102928849): (RefSeq) protein-tyrosine kinase 2-beta isoform X2 [K05871; EC 2.7.10.2]
- Hspg2 (102923204): basement membrane-specific heparan sulfate proteoglycan core protein isoform X4 [K06255]
- Rb1 (102926964): retinoblastoma-associated protein [K06618]
- E2f3 (102914176): transcription factor E2F3 [K06620]
- Cdkn1a (102918080): cyclin-dependent kinase inhibitor 1A [K06625]
- Ccne2 (102912738): (RefSeq) G1\/S-specific cyclin-E2 isoform X1 [K06626]
- Ccne1 (102925286): (RefSeq) G1\/S-specific cyclin-E1 [K06626]
- Ccna1 (102907014): (RefSeq) cyclin-A1 [K06627]
- Ccna2 (102920273): (RefSeq) cyclin-A2 [K06627]
- Ikbkb (102911820): (RefSeq) inhibitor of nuclear factor kappa-B kinase subunit beta [K07209; EC 2.7.11.10]
- Ikbkg (102918216): (RefSeq) NF-kappa-B essential modulator isoform X1 [K07210]
- Ikbke (102917403): (RefSeq) inhibitor of nuclear factor kappa-B kinase subunit epsilon isoform X2 [K07211; EC 2.7.11.10]
- Kras (102914260): GTPase KRas [K07827]
- Nras (102928135): GTPase NRas [K07828]
- Birc5 (102905312): (RefSeq) baculoviral IAP repeat-containing protein 5 [K08731]
- 102918327: cytochrome c, testis-specific [K08738]
- 143273461: cytochrome c, somatic [K08738]
- Araf (102908602): (RefSeq) serine\/threonine-protein kinase A-Raf isoform X2 [K08845; EC 2.7.11.1]
- Creb5 (102923834): cyclic AMP-responsive element-binding protein 5 [K09047]
- Creb3l2 (102916492): cyclic AMP-responsive element-binding protein 3 [K09048]
- Creb3l1 (102917159): cyclic AMP-responsive element-binding protein 3 [K09048]
- Creb3 (102918401): cyclic AMP-responsive element-binding protein 3 [K09048]
- Creb3l3 (102919478): cyclic AMP-responsive element-binding protein 3 [K09048]
- Creb3l4 (102925975): cyclic AMP-responsive element-binding protein 3 [K09048]
- Atf6b (102908850): cyclic AMP-dependent transcription factor ATF-6 beta [K09049]
- E2f2 (102915886): transcription factor E2F2 [K09389]
- Ddb2 (102923102): DNA damage-binding protein 2 [K10140]
- Tlr2 (102920333): (RefSeq) toll-like receptor 2 isoform X2 [K10159]
- Ddb1 (102922528): DNA damage-binding protein 1 [K10610]
- Jak1 (102911463): (RefSeq) tyrosine-protein kinase JAK1 [K11217; EC 2.7.10.2]
- Jak3 (102905717): (RefSeq) tyrosine-protein kinase JAK3 [K11218; EC 2.7.10.2]
- Tyk2 (102908684): (RefSeq) non-receptor tyrosine-protein kinase TYK2 [K11219; EC 2.7.10.2]
- Stat1 (102914093): signal transducer and activator of transcription 1 [K11220]
- Stat2 (102913431): signal transducer and activator of transcription 2 [K11221]
- Stat4 (102914811): signal transducer and activator of transcription 4 [K11222]
- 102928774: signal transducer and activator of transcription 5A [K11223]
- Stat5b (102927579): signal transducer and activator of transcription 5B [K11224]
- Stat6 (102924594): signal transducer and activator of transcription 6 [K11225]
- Ddx3x (102908751): (RefSeq) ATP-dependent RNA helicase DDX3X isoform X1 [K11594; EC 5.6.2.7]
- 102927878: ATP-dependent RNA helicase DDX3X [K11594; EC 5.6.2.7]
- Egr2 (102907288): early growth response protein 2 [K12496]
- Rigi (102916795): ATP-dependent RNA helicase DDX58 [K12646; EC 5.6.2.6]
- Ifih1 (102928620): interferon-induced helicase C domain-containing protein 1 [K12647; EC 5.6.2.6]
- Mavs (102911005): mitochondrial antiviral-signaling protein [K12648]
- Tgfb1 (102929158): transforming growth factor beta-1 [K13375]
- Tgfb2 (102927269): transforming growth factor beta-2 [K13376]
- Tgfb3 (102916871): transforming growth factor beta-3 [K13377]
- Slc10a1 (102907086): solute carrier family 10 (sodium/bile acid cotransporter), member 1 [K14341]
- Vdac3 (102912780): voltage-dependent anion channel protein 3 [K15041]
- Ywhaq (102908120): 14-3-3 protein beta/theta/zeta [K16197]
- Ywhaz (102910136): 14-3-3 protein beta/theta/zeta [K16197]
- Ywhab (102928462): 14-3-3 protein beta/theta/zeta [K16197]
- 102929138: 14-3-3 protein beta/theta/zeta [K16197]
- Nfatc2 (102915919): nuclear factor of activated T-cells, cytoplasmic 2 [K17332]
- Nfatc3 (102926431): nuclear factor of activated T-cells, cytoplasmic 3 [K17333]
- Nfatc4 (102916748): nuclear factor of activated T-cells, cytoplasmic 4 [K17334]
- E2f1 (102910616): transcription factor E2F1 [K17454]
- Prkcb (102903918): (RefSeq) protein kinase C beta type isoform X2 [K19662; EC 2.7.11.13]
- Prkcg (102916546): (RefSeq) protein kinase C gamma type isoform X1 [K19663; EC 2.7.11.13]
- Smad3 (102909965): mothers against decapentaplegic homolog 3 [K23605]
